GMP biosynthesis in Cellulomonas gilvus ATCC 13127

Class: Purine metabolism. Proteins placed by automatic annotation (unreviewed entries).

Sub-pathway: GMP from XMP (L-Gln route)
Step 1 of 1: GMP synthase (glutamine-hydrolyzing) (EC 6.3.5.2). Genes: guaA (Celgi_0907, F8A007)
  XMP + L-glutamine + ATP + H2O = GMP + L-glutamate + AMP + diphosphate + 2 H(+) [RHEA:11680]
